A KEGG organism pathway
Organism: Agaricus bisporus var. burnettii JB137-S8 (Eukaryotes > Fungi > Basidiomycetes > Agaricomycetes)
Projected from a reference pathway through KEGG orthologs, so not all of it need apply to this organism.

## Genes
AGABI1DRAFT_44549 (AGABI1DRAFT44549): hypothetical protein [K01934; EC 6.3.3.2]
AGABI1DRAFT_118122 (AGABI1DRAFT118122): hypothetical protein [K00288; EC 1.5.1.5, 3.5.4.9, 6.3.4.3]
AGABI1DRAFT_111963 (AGABI1DRAFT111963): hypothetical protein [K25004; EC 1.5.1.53]
AGABI1DRAFT_68194 (AGABI1DRAFT68194): hypothetical protein [K25004; EC 1.5.1.53]
AGABI1DRAFT_107942 (AGABI1DRAFT107942): hypothetical protein [K05665; EC 7.6.2.3]
AGABI1DRAFT_119022 (AGABI1DRAFT119022): hypothetical protein [K05665; EC 7.6.2.3]
AGABI1DRAFT_121043 (AGABI1DRAFT121043): hypothetical protein [K05665; EC 7.6.2.3]
AGABI1DRAFT_121269 (AGABI1DRAFT121269): hypothetical protein [K05681]
AGABI1DRAFT_98017 (AGABI1DRAFT98017): hypothetical protein [K05681]
AGABI1DRAFT_99775 (AGABI1DRAFT99775): hypothetical protein [K01930; EC 6.3.2.17]
AGABI1DRAFT_129072 (AGABI1DRAFT129072): hypothetical protein [K00600; EC 2.1.2.1]
AGABI1DRAFT_87584 (AGABI1DRAFT87584): hypothetical protein [K00600; EC 2.1.2.1]
AGABI1DRAFT_114552 (AGABI1DRAFT114552): hypothetical protein [K00560; EC 2.1.1.45]
AGABI1DRAFT_56118 (AGABI1DRAFT56118): hypothetical protein [K00547; EC 2.1.1.10]

This pathway is Folate transport and metabolism - Agaricus bisporus var. burnettii JB137-S8.
KEGG pathway abp04981
Class: Organismal Systems > Digestive system
